Organism: Clarias magur. Proteins placed by automatic annotation (unreviewed entries).

Member. Genes: acot11a (DAT39_021707, A0A8J4T453)
  butanoyl-CoA + H2O = butanoate + CoA + H(+) [RHEA:40111]
Other members. Genes: DAT39_019466 (A0A8J4T8G7), DAT39_019193 (A0A8J4WS49)

Pathway: fatty acid metabolism (lipid metabolism) in Clarias magur.
